miR-1298 (seed UCAUUCG)
Rattus norvegicus, TargetScanHuman 8.0

Members: rno-miR-1298 UUCAUUCGGCUGUCCAGAUGUA

Method: default predictions from seed matches in 3' UTRs; a lower score predicts stronger repression; sites lie in this species' sequence aligned to the human 3' UTR, and genes are matched by the human symbol

Cumulative weighted context++ score -0.4 or lower (1):
Cox17

Score from -0.4 to -0.2 (3):
- Kiaa0319l (KIAA0319 like)
- Med6 (mediator complex subunit 6)
- Tbx15 (T-box transcription factor 15)

Score weaker than -0.2, or not scored (110):
Apc, Appbp2, Atg2b, Atp2b2, B3galt1, B4galnt4, Bbc3, Bclaf1, Bloc1s6, Bmpr2, C20orf194, C22orf29, C3orf70, Cc2d1b, Ccnt2, Cep128, Cers6, Chd1, Chic1, Cnnm2, Cntnap2, Ctdspl2, Cyp51, Dmrtb1, Drosha,
E2f1, Edem3, Egf, Erbb4, Exosc3, Fam131b, Fbxo3, Fbxo42, Foxd3, Foxk2, Frk, Gabrb3, Gcfc2, Gnaz, Igdcc3, Inhbb, Ipmk, Irs1, Itga6, KIAA1549L, Klf12, Kmt5b, Kpna4, Lat, Lin28a,
Lpp, Lrrfip2, Lrrtm3, Med29, Mep1a, Minpp1, Mitf, Mlec, Mtdh, Ncs1, Nectin3, Nr2c2, Nudcd3, Osbpl2, Osbpl6, Otp, Otud7b, P3h4, PCDH11Y, Pde4d, Pik3cb, Plcz1, Plpp3, Ppp2ca, Ppp2r2c,
Prdm4, Rad9b, Rbbp5, Rc3h1, Rnf19b, Rnf20, Serpinf2, Setd7, Sf3a1, Slc24a4, Slc30a5, Slit1, Snap25, SOGA3, Sox21, Spsb4, Stam, Sugt1, Taf1d, Taok1, Tgfa, Timm8a1, Trpv3, Urgcp, Usp47,
Vcan, Vgll3, Vldlr, Vmp1, Wdr41, Zbtb10, Zcchc14, Zfp516, Zfp654, ZNF804B
